Organism: Aeromonas simiae. Proteins placed by automatic annotation (unreviewed entries).

Other members. Genes: lspA (FE240_15960, A0A5J6X0F6)

Pathway: lipoprotein biosynthesis (signal peptide cleavage) (protein modification) in Aeromonas simiae.
